Organism: Solanum lycopersicum
Source: MapMan bin assignment (MapMan store resource 539)

Genes assigned to this bin (1):
- LOC101265438 (DNA replication complex GINS protein PSF2)

MapMan bin: Cell division > DNA replication > initiation > GINS DNA replication fork maintenance complex > component PSF2
Identifier: 13.1.2.5.2
Parent bin: Cell division > DNA replication > initiation > GINS DNA replication fork maintenance complex
